Galactose metabolism in Neolewinella xylanilytica

Class: Carbohydrate metabolism. Proteins placed by automatic annotation (unreviewed entries).

Member: UDP-glucose 4-epimerase (EC 5.1.3.2). Genes: CLV84_2857 (A0A2S6I436)
  UDP-alpha-D-glucose = UDP-alpha-D-galactose [RHEA:22168]
